Strigolactone biosynthesis

Organism: Ficus carica
Source: Plant Reactome R-FCR-5367729; GO: strigolactone biosynthetic process (GO:1901601)

Inferred computationally, by protein orthology, from the curated rice pathway; names of forms and residue numbers follow that pathway's proteins.

Part of: Hormone signaling, transport, and metabolism; Strigolactone signaling

Steps (the source gives no order; links and order are inferred where one step's product is used by another):

Step 1. beta-carotene [plastid stroma]->9-cis-beta-carotene [plastid stroma]
Reaction: beta-carotene => 9-cis-beta-carotene
Compartment: plastid stroma
Enzyme or catalyst: FCD_00000625, cis-trans isomerase activity (EC 5.2)
Next: step 2

Step 2. 9-cis-beta-carotene [plastid stroma]->9-cis-10'-apo-beta-carotenal [plastid stroma]
Reaction: 9-cis-beta-carotene + O2 => 9-cis-10'-apo-beta-carotenal + beta-ionone
Compartment: plastid stroma
Enzyme or catalyst: FCD_00012014, oxidoreductase activity, acting on single donors with incorporation of molecular oxygen, incorporation of two atoms of oxygen (EC 1.13.11)
Next: step 3

Step 3. 9-cis-10'-apo-beta-carotenal [plastid stroma]->(2E,4E,6E)-7-hydroxy-4-methylhepta-2,4,6-trienal [plastid stroma]
Reaction: 9-cis-10'-apo-beta-carotenal + 2 O2 => (2E,4E,6E)-7-hydroxy-4-methylhepta-2,4,6-trienal + carlactone
Compartment: plastid stroma
Enzyme or catalyst: FCD_00036919, oxidoreductase activity, acting on single donors with incorporation of molecular oxygen, incorporation of two atoms of oxygen (EC 1.13.11)

Step 4. carlactone [cytosol]->strigolactone [cytosol]
Reaction: carlactone => strigolactone
Compartment: cytosol
Enzyme or catalyst: FCD_00003744, oxidoreductase activity, acting on paired donors, with incorporation or reduction of molecular oxygen, NAD(P)H as one donor, and incorporation of one atom of oxygen (EC 1.14.13)

Genes (4): FCD_00000625, FCD_00003744, FCD_00012014, FCD_00036919